Lipoprotein biosynthesis (diacylglyceryl transfer) in Tsukamurella paurometabola DSM 20162

Class: Protein modification. Proteins placed by automatic annotation (unreviewed entries).

Member: phosphatidylglycerol--prolipoprotein diacylglyceryl transferase (EC 2.5.1.145). Genes: lgt (Tpau_2491, D5URP0)
  L-cysteinyl-[prolipoprotein] + a 1,2-diacyl-sn-glycero-3-phospho-(1'-sn-glycerol) = an S-1,2-diacyl-sn-glyceryl-L-cysteinyl-[prolipoprotein] + sn-glycerol 1-phosphate + H(+) [RHEA:56712]
